Bacterial secretion system - Clostridium estertheticum
KEGG pathway ceu03070
Organism: Clostridium estertheticum (Prokaryotes > Bacteria > Clostridia > Clostridium)
The steps and any description are KEGG's general ones. This genome's genes are matched to them by orthology.
Class: Environmental Information Processing > Membrane transport

Gram-negative bacteria secrete a wide range of proteins whose functions include biogenesis of organelles, such as pilli and flagella, nutrient acquisition, virulence, and efflux of drugs and other toxins. Six distinct secretion systems have been shown to mediate protein export through the inner and outer membranes of Gram-negative bacteria. These pathways are highly conserved throughout the Gram-negative bacterial species. In Gram-positive bacteria, secreted proteins are commonly translocated across the single membrane by the Sec pathway or the two-arginine (Tat) pathway.

Genes
  A7L45_11700: protein-export membrane protein SecD [K03072]
  A7L45_11695: protein-export membrane protein SecF [K03074]
  A7L45_20980: preprotein translocase subunit SecE [K03073]
  A7L45_19475: preprotein translocase subunit SecG [K03075]
  A7L45_20810: preprotein translocase subunit SecY [K03076]
  A7L45_11720: preprotein translocase subunit YajC [K03210]
  A7L45_02745: hypothetical protein [K03217]
  A7L45_21950: membrane protein insertase YidC [K03217]
  secA (A7L45_01315): preprotein translocase subunit SecA [K03070; EC 7.4.2.8]
  A7L45_13140: signal recognition particle-docking protein FtsY [K03110]
  A7L45_13130: signal recognition particle protein [K03106; EC 3.6.5.4]
